Na+-translocating Fd:NADH oxidoreductase in Chitinibacter bivalviorum 2T18

Genome GCF_013403565.1 (Betaproteobacteria); 6 of 6 orthologous groups present.

- RnfA, Na+-translocating ferredoxin:NAD+ oxidoreductase RNF, RnfA subunit (COG4657; EC 7.2.1.2): HQ393_RS10000 (WP_179355062.1, 193 aa)
  2 reduced [2Fe-2S]-[ferredoxin] + Na(+)(in) + NAD(+) + H(+) = 2 oxidized [2Fe-2S]-[ferredoxin] + Na(+)(out) + NADH
- RnfB, Na+-translocating ferredoxin:NAD+ oxidoreductase RNF, RnfB subunit (COG2878; EC 7.2.1.2): HQ393_RS09995 (WP_179355061.1, 189 aa)
  2 reduced [2Fe-2S]-[ferredoxin] + Na(+)(in) + NAD(+) + H(+) = 2 oxidized [2Fe-2S]-[ferredoxin] + Na(+)(out) + NADH
- RnfC, Na+-translocating ferredoxin:NAD+ oxidoreductase  RNF, RnfC subunit (COG4656; EC 7.2.1.2): HQ393_RS09990 (WP_179355060.1, 723 aa)
  2 reduced [2Fe-2S]-[ferredoxin] + Na(+)(in) + NAD(+) + H(+) = 2 oxidized [2Fe-2S]-[ferredoxin] + Na(+)(out) + NADH
- RnfD, Na+-translocating ferredoxin:NAD+ oxidoreductase  RNF, RnfD subunit (COG4658; EC 7.2.1.2): HQ393_RS09980 (WP_179355059.1, 351 aa)
  2 reduced [2Fe-2S]-[ferredoxin] + Na(+)(in) + NAD(+) + H(+) = 2 oxidized [2Fe-2S]-[ferredoxin] + Na(+)(out) + NADH
- RnfE, Na+-translocating ferredoxin:NAD+ oxidoreductase  RNF, RnfE subunit (COG4660; EC 7.2.1.2): HQ393_RS09970 (WP_246307875.1, 237 aa)
  2 reduced [2Fe-2S]-[ferredoxin] + Na(+)(in) + NAD(+) + H(+) = 2 oxidized [2Fe-2S]-[ferredoxin] + Na(+)(out) + NADH
- RnfG, Na+-translocating ferredoxin:NAD+ oxidoreductase RNF, RnfG subunit (COG4659; EC 7.2.1.2): HQ393_RS09975 (WP_179355058.1, 208 aa)
  2 reduced [2Fe-2S]-[ferredoxin] + Na(+)(in) + NAD(+) + H(+) = 2 oxidized [2Fe-2S]-[ferredoxin] + Na(+)(out) + NADH
